Transferases: transferring aldehyde or ketonic groups (EC 2.2) in the metabolic network seed_Seed272623_1 of Lactococcus lactis subsp. lactis (strain IL1403) (Streptococcus lactis)

- 2-succinyl-5-enolpyruvyl-6-hydroxy-3-cyclohexene-1-carboxylate synthase (rxn11702): 2-oxoglutarate + H(+) + isochorismate => CO2 + 5-enolpyruvoyl-6-hydroxy-2-succinyl-cyclohex-3-ene-1-carboxylate [cytoplasm]. Genes: peg.750. EC 2.2.1.9
- (S)-2-Aceto-2-hydroxybutanoate pyruvate-lyase (carboxylating) (rxn03194): 2-oxobutanoate + 2-(1-hydroxyethyl)thiamine diphosphate <=> thiamine diphosphate + (S)-2-ethyl-2-hydroxy-3-oxobutanoate [cytoplasm]. Genes: peg.1259 and peg.1260. EC 2.2.1.6
- Sedoheptulose-7-phosphate:D-glyceraldehyde-3-phosphate glycolaldehyde transferase (rxn01200): alpha-D-ribofuranose 5-phosphate + D-xylulose 5-phosphate <=> D-glyceraldehyde 3-phosphate + 2 H(+) + D-sedoheptulose 7-phosphate [cytoplasm]. Genes: peg.1667. EC 2.2.1.1
- 2-Acetolactate pyruvate-lyase (carboxylating) (rxn02185): (2S)-2-acetolactate + thiamine diphosphate <=> 2-(1-hydroxyethyl)thiamine diphosphate + pyruvate [cytoplasm]. Genes: peg.1218 or (peg.1259 and peg.1260). EC 2.2.1.6
- D-Fructose 6-phosphate:D-glyceraldehyde-3-phosphate glycolaldehyde transferase (rxn00785): beta-D-fructose 6-phosphate + D-glyceraldehyde 3-phosphate <=> D-xylulose 5-phosphate + D-erythrose 4-phosphate [cytoplasm]. Genes: peg.1667. EC 2.2.1.1
- 1-Deoxy-D-xylulose-5-phosphate pyruvate-lyase (carboxylating) (rxn03909): D-glyceraldehyde 3-phosphate + H(+) + pyruvate => CO2 + 1-deoxy-D-xylulose 5-phosphate [cytoplasm]. Genes: peg.1522 or peg.1715. EC 2.2.1.7
